Exopolysaccharide biosynthesis - Citrus x clementina (clementine)
KEGG pathway cic00543
Organism: Citrus x clementina (clementine) (Eukaryotes > Plants > Eudicots > Rue family)
Genes are placed on KEGG's reference pathway by orthology. The organism may not use every step.
Class: Metabolism > Glycan biosynthesis and metabolism

## Genes
CICLE_v10009063mg: hypothetical protein [K00640; EC 2.3.1.30]
CICLE_v10008523mg: hypothetical protein [K00640; EC 2.3.1.30]
